Protoheme biosynthesis in Parafrankia soli

Class: Porphyrin-containing compound metabolism. Proteins placed by automatic annotation (unreviewed entries).

Member: coproporphyrinogen III oxidase (coproporphyrin-forming) (EC 1.3.3.15). Genes: BBK14_02835 (A0A1S1QTM6)
  coproporphyrinogen III + 3 O2 = coproporphyrin III + 3 H2O2 [RHEA:43436]
Member: coproporphyrin ferrochelatase (EC 4.99.1.9). Genes: cpfC (BBK14_15920, A0A1S1QDY3)
  Fe-coproporphyrin III + 2 H(+) = coproporphyrin III + Fe(2+) [RHEA:49572]
